D-alanine biosynthesis in Chitinivorax tropicus

Class: Amino-acid biosynthesis. Proteins placed by automatic annotation (unreviewed entries).

Sub-pathway: D-alanine from L-alanine
Step 1 of 1: alanine racemase (EC 5.1.1.1). Genes: HNQ59_001690 (A0A840MNS4)
  L-alanine = D-alanine [RHEA:20249]
